Lipid IV(A) biosynthesis in Algibacter luteus

Class: Glycolipid biosynthesis. Proteins placed by automatic annotation (unreviewed entries).

Sub-pathway: lipid IV(A) from (3R)-3-hydroxytetradecanoyl-[acyl-carrier-protein] and UDP-N-acetyl-alpha-D-glucosamine
Step 2 of 6: UDP-3-O-acyl-N-acetylglucosamine deacetylase (EC 3.5.1.108); 3-hydroxyacyl-[acyl-carrier-protein] dehydratase (EC 4.2.1.59). Genes: fabZ (SAMN05216261_2873, A0A1M6GRP8)
  a UDP-3-O-[(3R)-3-hydroxyacyl]-N-acetyl-alpha-D-glucosamine + H2O = a UDP-3-O-[(3R)-3-hydroxyacyl]-alpha-D-glucosamine + acetate [RHEA:67816]
  a (3R)-hydroxyacyl-[ACP] = a (2E)-enoyl-[ACP] + H2O [RHEA:13097]
Step 6 of 6: tetraacyldisaccharide 4'-kinase (EC 2.7.1.130). Genes: lpxK (SAMN05216261_2712, A0A1M6GB91)
  a lipid A disaccharide + ATP = a lipid IVA + ADP + H(+) [RHEA:67840]
